One subsystem of AGORA2 Bacteroides ovatus ERR2221136, a genome-scale metabolic model of Bacteroides ovatus ERR2221136, version 2.01: 9 reactions.

1. Beta-glucuronidase, heparin degradation, periplasmatic
   H2O + Heparan sulfate degradation product 12 -> D-glucuronate + Heparan sulfate degradation product 13  (periplasm)

2. Heparin Lyase I, extracellular, periplasmatic
   2 H2O + heparan sulfate proteoglycan -> Glucosamine 2,6-sulfate + 2 H+ + Heparan sulfate degradation product 1 + Heparan sulfate degradation product 2  (periplasm)

3. H+/K+ Gastric/Non-Gastric P-ATPase And ABC ATPase, periplasmatic, EC 3.6.3.10, 3.6.3.12
   ATP [cytosol] + H2O [cytosol] + potassium [periplasm] -> ADP [cytosol] + H+ [periplasm] + potassium [cytosol] + phosphate [cytosol]

4. Beta-2-1 fructan degradation, extracellular, periplasmatic
   2 H2O + Kestose (2 fru, 1 glc inulin-type fructo-oligosaccharide) -> 2 D-Fructose + D-glucose  (periplasm)

5. Beta-2-1 fructan degradation, extracellular, periplasmatic
   4 H2O + Kestopentaose (4 fru, 1 glc inulin-type fructo-oligosaccharide) -> 4 D-Fructose + D-glucose  (periplasm)

6. Beta-2-1 fructan degradation, extracellular, periplasmatic
   3 H2O + Kestotetraose (3 fru, 1 glc inulin-type fructo-oligosaccharide) -> 3 D-Fructose + D-glucose  (periplasm)

7. Alpha-mannan degradation, extracellular, periplasmatic
   139 H2O + Alpha-mannan, yeast, has a MW of about 25000 (PMID: 5461381), equals ~ 140 mannose units. ID according to iMM904 -> 140 D-Mannose  (periplasm)

8. Xylan degradation, assumed extracellular, periplasmatic
   527 H2O + Oat spelt xylan -> 528 aldehydo-D-xylose  (periplasm)

9. Xyluglucan degradation, gut microbiota specific, periplasmatic
   1133 H2O + Xyloglucan -> 6 L-arabinose + 60 L-fucose + 108 D-Galactose + 600 D-glucose + 360 aldehydo-D-xylose  (periplasm)

Subsystem: Drug metabolism